AGORA2 Pseudomonas fluorescens Pf 5: NAD metabolism
Organism: Pseudomonas fluorescens Pf 5
17 reactions and 21 genes.
Reactions are grouped by the subsystem they have in other AGORA2 strains.

1. L-aspartate oxidase (ASPO1), EC 1.4.3.16
   L-aspartate + Water + O2 => Hydrogen peroxide + Ammonium + Oxaloacetate  (cytoplasm)
   Genes: PFL_RS07305
   MetaNetX MNXR81763

2. L-aspartate oxidase (ASPO5), EC 1.4.3.16
   L-aspartate + Fumarate => proton + Iminoaspartate + Succinate  (cytoplasm)

3. quinolinate synthase (QULNS), EC 4.1.99.-
   Dihydroxyacetone phosphate + Iminoaspartate => 2 Water + hydrogenphosphate + quinolinate(2-)  (cytoplasm)
   Genes: 220664.5.4752.peg
   MetaNetX MNXR84092

4. Nicotinate-Nucleotide Diphosphorylase (Carboxylating) (NNDPR), EC 2.4.2.19
   2 proton + 5-Phospho-alpha-D-ribose 1-diphosphate + quinolinate(2-) => Carbon dioxide + Nicotinate D-ribonucleotide + Diphosphate  (cytoplasm)
   Genes: 220664.5.870.peg
   Rhea 12736; KEGG R03348; MetaNetX MNXR101980

5. Nicotinate-Nucleotide Adenylyltransferase (NNATr), EC 2.7.7.1, 2.7.7.18
   ATP + proton + Nicotinate D-ribonucleotide => Deamino-NAD+ + Diphosphate  (cytoplasm)
   Genes: 220664.5.2509.peg or 220664.5.5569.peg
   Rhea 22863; KEGG R03005; MetaNetX MNXR101978

6. NAD synthase (nh3) (NADS1), EC 6.3.1.5, 6.3.5.1
   ATP + Deamino-NAD+ + Ammonium => AMP + proton + Nicotinamide adenine dinucleotide + Diphosphate  (cytoplasm)
   Genes: 220664.5.2512.peg or 220664.5.609.peg
   Rhea 21191; KEGG R00189; MetaNetX MNXR101897

7. Nicotinate-nucleotide dimethylbenzimidazole phosphoribosyltransferase (NNDMBRT), EC 2.4.2.21
   5,6-Dimethylbenzimidazole + Nicotinate D-ribonucleotide => N1-(5-Phospho-alpha-D-ribosyl)-5,6-dimethylbenzimidazole + proton + Nicotinate  (cytoplasm)
   Genes: PFL_RS22450
   MetaNetX MNXR3837

8. NAPRTase (NAPRT), EC 2.4.2.11
   proton + Nicotinate + 5-Phospho-alpha-D-ribose 1-diphosphate => Nicotinate D-ribonucleotide + Diphosphate  (cytoplasm)
   Genes: PFL_RS03010 or PFL_RS12445
   MetaNetX MNXR101910

9. Nicotinate D-Ribonucleotide Phosphohydrolase (NT5C), EC 3.1.3.-, 3.1.3.5
   Water + Nicotinate D-ribonucleotide => Nicotinate D-ribonucleoside + hydrogenphosphate  (cytoplasm)
   Genes: PFL_RS05050 or PFL_RS21670
   Rhea 30938; KEGG R03346; MetaNetX MNXR102027

10. nucleotide phosphatase (NP1_r), EC 2.4.2.1
   proton + Nicotinate + alpha-D-Ribose 1-phosphate <=> Nicotinate D-ribonucleoside + hydrogenphosphate  (cytoplasm)
   Genes: PFL_RS29970
   MetaNetX MNXR3856

11. L-aspartate oxidase (ASPO6), EC 1.4.3.16
   L-aspartate + O2 => Hydrogen peroxide + proton + Iminoaspartate  (cytoplasm)
   Genes: 220664.5.1480.peg
   MetaNetX MNXR81767

12. NAD Kinase (NADK), EC 2.7.1.23
   ATP + Nicotinamide adenine dinucleotide => ADP + proton + Nicotinamide adenine dinucleotide phosphate  (cytoplasm)
   Genes: PFL_RS16580
   Rhea 18632; KEGG R00104; MetaNetX MNXR101882

13. NAD kinase (dTTP) (NADK2), EC 2.7.1.23
   dTTP + Nicotinamide adenine dinucleotide => dTDP + proton + Nicotinamide adenine dinucleotide phosphate  (cytoplasm)
   Genes: PFL_RS16580
   MetaNetX MNXR94325

14. NMN phosphatase (NMNPH), EC 3.1.3.2
   ADP + proton + NMN => ATP + N-Ribosylnicotinamide  (cytoplasm)
   Genes: PFL_RS15755
   MetaNetX MNXR4644

15. Purine-Nucleoside Phosphorylase (PNP), EC 2.4.2.-, 2.4.2.1
   hydrogenphosphate + N-Ribosylnicotinamide <=> proton + Nicotinamide + alpha-D-Ribose 1-phosphate  (cytoplasm)
   Genes: PFL_RS29970
   KEGG R02294; MetaNetX MNXR103048

16. nicotinamidase (NNAM), EC 3.5.1.19
   Water + Nicotinamide => Nicotinate + Ammonium  (cytoplasm)
   Genes: PFL_RS12440
   MetaNetX MNXR83458

17. NAD(P) transhydrogenase (B-specific) (THD1), EC 1.6.1.1
   Nicotinamide adenine dinucleotide + Nicotinamide adenine dinucleotide phosphate - reduced <=> Nicotinamide adenine dinucleotide - reduced + Nicotinamide adenine dinucleotide phosphate  (cytoplasm)
   Genes: PFL_RS09880 or PFL_RS00585 or PFL_RS00590 or PFL_RS00580
   MetaNetX MNXR3771

Genes: PFL_RS07305, 220664.5.1480.peg, PFL_RS16580, 220664.5.2512.peg, 220664.5.609.peg, PFL_RS03010, PFL_RS12445, PFL_RS15755, PFL_RS12440, 220664.5.2509.peg, 220664.5.5569.peg, PFL_RS22450, 220664.5.870.peg, PFL_RS29970, PFL_RS05050, PFL_RS21670, 220664.5.4752.peg, PFL_RS09880, PFL_RS00585, PFL_RS00590, PFL_RS00580